Sulfur metabolism - Caulobacter vibrioides NA1000
KEGG pathway ccs00920
Organism: Caulobacter vibrioides NA1000 (Prokaryotes > Bacteria > Alphaproteobacteria > Caulobacter)
Projected from a reference pathway through KEGG orthologs, so not all of it need apply to this organism.
Class: Metabolism > Energy metabolism

## Assimilatory sulfate reduction, sulfate => H2S (module M00176, complete in this genome)
1) Sulfate <=> Adenylyl sulfate. ATP + Sulfate <=> Diphosphate + Adenylyl sulfate (R00529, EC 2.7.7.4). Catalysed by bifunctional enzyme CysN/CysC: CCNA_01549; sulfate adenylyltransferase subunit 2: CCNA_01550.
2) Adenylyl sulfate => 3'-Phosphoadenylyl sulfate. ATP + Adenylyl sulfate <=> ADP + 3'-Phosphoadenylyl sulfate (R00509, EC 2.7.1.25). Catalysed by bifunctional enzyme CysN/CysC: CCNA_01549.
3) 3'-Phosphoadenylyl sulfate => Sulfite. Thioredoxin + 3'-Phosphoadenylyl sulfate <=> Thioredoxin disulfide + Sulfite + Adenosine 3',5'-bisphosphate (R02021, EC 1.8.4.8). Catalysed by phosphoadenosine phosphosulfate reductase: cysH (CCNA_01179).
4) Sulfite <=> Hydrogen sulfide. Hydrogen sulfide + 3 NADP+ + 3 H2O <=> Sulfite + 3 NADPH + 3 H+ (R00858, EC 1.8.1.2). Catalysed by sulfite reductase (NADPH) flavoprotein alpha-component: CCNA_03159; sulfite reductase (NADPH) hemoprotein beta-component: cysI (CCNA_01177).

## Cysteine biosynthesis, serine => cysteine (module M00021, complete in this genome)
1) L-Serine => O-Acetyl-L-serine. L-Serine + Acetyl-CoA <=> O-Acetyl-L-serine + CoA (R00586, EC 2.3.1.30). Catalysed by serine O-acetyltransferase: CCNA_02734.
2) O-Acetyl-L-serine + Hydrogen sulfide => L-Cysteine. O-Acetyl-L-serine + Hydrogen sulfide <=> L-Cysteine + Acetate (R00897, EC 2.5.1.47). Catalysed by cysteine synthase: CCNA_01493, CCNA_03740.

## Dimethylsulfoniopropionate (DMSP) degradation, demethylation pathway, DMSP => methanethiol (module M00990, partly present)
1) S,S-Dimethyl-beta-propiothetin => 3-(Methylthio)propanoate. Reaction R10333. No gene is listed for this step.
2) 3-(Methylthio)propanoate => 3-(Methylthio)propanoyl-CoA. ATP + 3-(Methylthio)propanoate + CoA <=> AMP + Diphosphate + 3-(Methylthio)propanoyl-CoA (R10820, EC 6.2.1.44). Catalysed by 3-(methylthio)propionyl---CoA ligase: CCNA_00192, CCNA_00970, CCNA_01889.
3) 3-(Methylthio)propanoyl-CoA => 3-(Methylthio)acryloyl-CoA. 3-(Methylthio)propanoyl-CoA + Acceptor <=> 3-(Methylthio)acryloyl-CoA + Reduced acceptor (R11130, EC 1.3.99.41). Catalysed by 3-(methylsulfanyl)propanoyl-CoA dehydrogenase: CCNA_00078, CCNA_03504.
4) 3-(Methylthio)acryloyl-CoA => Methanethiol + Acetaldehyde. Reaction R10936. No gene is listed for this step.

## Further reactions
- 3'-Phosphoadenylyl sulfate => Adenylyl sulfate. 3'-Phosphoadenylyl sulfate + H2O <=> Adenylyl sulfate + Orthophosphate (R00508, EC 3.1.3.7). Catalysed by 3'(2'), 5'-bisphosphate nucleotidase: CCNA_03582.
- O-Succinyl-L-homoserine + Hydrogen sulfide => Succinate + L-Homocysteine. O-Succinyl-L-homoserine + Hydrogen sulfide <=> L-Homocysteine + Succinate (R01288, EC 2.5.1.-). Catalysed by O-succinylhomoserine sulfhydrylase: CCNA_02321.
- Thiosulfate => Sulfite. Thiosulfate + Cyanide ion <=> Sulfite + Thiocyanate (R01931, EC 2.8.1.1). Catalysed by thiosulfate/3-mercaptopyruvate sulfurtransferase: CCNA_01492.
- L-Homoserine => O-Succinyl-L-homoserine. Succinyl-CoA + L-Homoserine <=> CoA + O-Succinyl-L-homoserine (R01777, EC 2.3.1.46). Catalysed by homoserine O-acetyltransferase/O-succinyltransferase: CCNA_00559, CCNA_03309.

## Other genes on the map
- CCNA_00288: ABC-type sulfate transport system, periplasmic component [K23163]
- CCNA_01668: sulfate transport system permease protein cysT [K02046]
- CCNA_01669: sulfate transport system permease protein cysW [K02047]
- CCNA_01670: sulfate transport ATP-binding protein cysA [K02045; EC 7.3.2.3]

## Compounds on the reference map, across all species
Acetate; 3'-Phosphoadenylyl sulfate; Adenosine 3',5'-bisphosphate; Sulfate; L-Serine; Sulfur; Sulfite; L-Cysteine; L-Homocysteine; Adenylyl sulfate; L-Homoserine; Hydrogen sulfide; Thiosulfate; Cystathionine; O-Acetyl-L-serine; O-Acetyl-L-homoserine; O-Succinyl-L-homoserine; Trithionate

## Modules complete in this genome
- Cysteine biosynthesis, serine => cysteine (M00021)
- Assimilatory sulfate reduction, sulfate => H2S (M00176)
